Organism: Virgibacillus pantothenticus. Proteins placed by automatic annotation (unreviewed entries).

Sub-pathway: L-glutamate from L-proline
Step 1 of 2: proline dehydrogenase (EC 1.5.5.2). Genes: AFK71_03480 (A0A0L0QTM6)
  L-proline + a quinone = (S)-1-pyrroline-5-carboxylate + a quinol + H(+) [RHEA:23784]
Step 2 of 2: L-glutamate gamma-semialdehyde dehydrogenase (EC 1.2.1.88). Genes: rocA (AFK71_03475, A0A0L0QTH9)
  L-glutamate 5-semialdehyde + NAD(+) + H2O = L-glutamate + NADH + 2 H(+) [RHEA:30235]

Pathway: L-proline degradation into L-glutamate (amino-acid degradation) in Virgibacillus pantothenticus.
